A KEGG organism pathway
Organism: Sutcliffiella cohnii (Prokaryotes > Bacteria > Bacilli > Sutcliffiella)
Derived from the reference map by orthology, which does not show that the pathway is active here.
Only part of this genome's gene assignments is listed here.

Reactions
- L-Selenocystathionine => Selenohomocysteine. L-Selenocystathionine + H2O <=> Selenohomocysteine + Ammonia + Pyruvate (R04941, EC 4.4.1.13). Catalysed by cysteine-S-conjugate beta-lyase: BC6307_18440.

This pathway is Selenocompound metabolism - Sutcliffiella cohnii.
KEGG pathway bcoh00450
Class: Metabolism > Metabolism of other amino acids
